Oxidative phosphorylation in Photobacterium phosphoreum
Subsystem of Photobacterium_phosphoreum_S19_bc15_testmultiplegenomes (TheMEMOLab/SalmonMicrobialGenomeAtlas_SMGA), a genome-scale metabolic model of Photobacterium phosphoreum. It holds 3 reactions and 4 genes.

- 2 Ferrocytochrome C + Hydrogen peroxide + 2 H+ => 2 Ferricytochrome c + 2 H2O in the cytosol. Cytochrome c peroxidase (EC 1.11.1.5), encoded by Photobacterium_phosphoreum_S19_bc15__testmultiplegenomes.RAST.CDS.4083.
- H2O + Diphosphate => H+ + 2 phosphate in the cytosol. Inorganic Diphosphatase (EC 3.6.1.1), encoded by Photobacterium_phosphoreum_S19_bc15__testmultiplegenomes.RAST.CDS.58 or Photobacterium_phosphoreum_S19_bc15__testmultiplegenomes.RAST.CDS.1682.
- H2O + triphosphate(5-) => H+ + phosphate + Diphosphate in the cytosol. Inorganic Triphosphatase (EC 3.6.1.25), encoded by Photobacterium_phosphoreum_S19_bc15__testmultiplegenomes.RAST.CDS.3044.

Genes: Photobacterium_phosphoreum_S19_bc15__testmultiplegenomes.RAST.CDS.4083, Photobacterium_phosphoreum_S19_bc15__testmultiplegenomes.RAST.CDS.58, Photobacterium_phosphoreum_S19_bc15__testmultiplegenomes.RAST.CDS.1682, Photobacterium_phosphoreum_S19_bc15__testmultiplegenomes.RAST.CDS.3044